Pyruvate metabolism in unclassified Lachnoclostridium (metagenomic species pangenome msp_0254)
Subsystem of Gut microbiome atlas model msp_0254, a genome-scale metabolic model of unclassified Lachnoclostridium (metagenomic species pangenome msp_0254). It holds 13 reactions.
The model file names no subsystems; reactions are grouped by the subsystem or pathway that their identifiers have in BiGG, VMH, KEGG or MetaCyc, so a group may be only a fragment of its pathway.

1. ATP:pyruvate,orthophosphate phosphotransferase, EC 2.7.9.1
   PPi + AMP + Phosphoenolpyruvate => ATP + Phosphate + Pyruvate + H+  (cytosol)

2. Acetyl-CoA:formate C-acetyltransferase, EC 2.3.1.54
   CoA + Pyruvate => Acetyl-CoA + Formate  (cytosol)

3. Acetyl-CoA:propanoate CoA-transferase, EC 2.8.3.1
   Acetyl-CoA + Propionate <=> Acetate + Propionyl-CoA  (cytosol)

4. (S)-Malate:NADP+ oxidoreductase(oxaloacetate-decarboxylating), EC 1.1.1.38, 1.1.1.39, 1.1.1.40, 4.1.1.3
   NAD + L-Malate <=> NADH + CO2 + Pyruvate  (cytosol)

5. (S)-Malate:NADP+ oxidoreductase(oxaloacetate-decarboxylating), EC 1.1.1.38, 1.1.1.39, 1.1.1.40, 4.1.1.3
   NADP + L-Malate <=> NADPH + CO2 + Pyruvate  (cytosol)

6. Oxaloacetate carboxy-lyase, EC 4.1.1.3
   Oxaloacetate + H+ => CO2 + Pyruvate  (cytosol)

7. Acetyl adenylate:CoA ligase (AMP-forming), EC 6.2.1.1
   CoA + Acetyl adenylate => AMP + Acetyl-CoA  (cytosol)

8. Acetate:CoA ligase (AMP-forming), EC 6.2.1.1
   PPi + Acetyl adenylate => ATP + Acetate + H+  (cytosol)

9. Acetyl phosphate phosphohydrolase, EC 3.6.1.7
   H2O + Acetylphosphate => Phosphate + Acetate + 2 H+  (cytosol)

10. (S)-lactaldehyde:NAD+ oxidoreductase, EC 1.2.1.21, 1.2.1.22
   H2O + NAD + L-Lactaldehyde => NADH + 2 H+ + L-Lactate  (cytosol)

11. S-(2-Hydroxyacyl)glutathione hydrolase, EC 3.1.2.6
   H2O + (R)-S-Lactoylglutathione => GSH + H+ + D-Lactate  (cytosol)

12. NTP:pyruvate O2-phosphotransferase, EC 2.7.1.40
   Phosphoenolpyruvate + NDP => Pyruvate + NTP  (cytosol)

13. (R)-S-Lactoylglutathione methylglyoxal-lyase (isomerizing), EC 4.4.1.5
   (R)-S-Lactoylglutathione => GSH + 2-Oxopropanal  (cytosol)